Osmoregulated periplasmic glucan (OPG) biosynthesis in Pseudomonas batumici

Class: Glycan metabolism. Proteins placed by automatic annotation (unreviewed entries).

Other members. Genes: opgD (UCMB321_2303, A0A0C2I3T6), opgH (UCMB321_0510, A0A0C2I8Z1), opgG (UCMB321_0509, A0A0C2IFE5)
